Lipid metabolism > fatty acid biosynthesis > citrate shuttle
Daucus carota, MapMan bin assignment (PLAZA 5.0)

Identifier: 5.1.1
Parent bin: Lipid metabolism > fatty acid biosynthesis
Child terms with annotated genes: Lipid metabolism > fatty acid biosynthesis > citrate shuttle > mitochondrial dicarboxylate transporter (2); Lipid metabolism > fatty acid biosynthesis > citrate shuttle > ATP-dependent citrate lyase heterodimer (4); Lipid metabolism > fatty acid biosynthesis > citrate shuttle > cytosolic NAD-dependent malate dehydrogenase (4); Lipid metabolism > fatty acid biosynthesis > citrate shuttle > cytosolic NADP-dependent malic enzyme (7); Lipid metabolism > fatty acid biosynthesis > citrate shuttle > MPC pyruvate carrier complex (5)

Lipid metabolism > fatty acid biosynthesis > citrate shuttle > mitochondrial dicarboxylate transporter (2):
DCAR_023819 DCAR_027974

Lipid metabolism > fatty acid biosynthesis > citrate shuttle > ATP-dependent citrate lyase heterodimer (4):
DCAR_026981, DCAR_029803, DCAR_002512, DCAR_031119

Lipid metabolism > fatty acid biosynthesis > citrate shuttle > cytosolic NAD-dependent malate dehydrogenase (4):
- DCAR_024250
- DCAR_027317
- DCAR_027318
- DCAR_031872

Lipid metabolism > fatty acid biosynthesis > citrate shuttle > cytosolic NADP-dependent malic enzyme (7):
- DCAR_000763
- DCAR_003075
- DCAR_007584
- DCAR_016189
- DCAR_017973
- DCAR_023079
- DCAR_028671

Lipid metabolism > fatty acid biosynthesis > citrate shuttle > MPC pyruvate carrier complex (5):
- DCAR_002215
- DCAR_027851
- DCAR_026215
- DCAR_002217
- DCAR_002216
